Galactose metabolism in Arcanobacterium haemolyticum DSM 20595

Class: Carbohydrate metabolism. Proteins placed by automatic annotation (unreviewed entries).

Member: UDP-glucose--hexose-1-phosphate uridylyltransferase (EC 2.7.7.12). Genes: galT (Arch_1168, D7BPN2)
  alpha-D-galactose 1-phosphate + UDP-alpha-D-glucose = alpha-D-glucose 1-phosphate + UDP-alpha-D-galactose [RHEA:13989]
Member: UDP-glucose 4-epimerase (EC 5.1.3.2). Genes: Arch_1167 (D7BPN1)
  UDP-alpha-D-glucose = UDP-alpha-D-galactose [RHEA:22168]
